Urate degradation in Volvox africanus

Class: Purine metabolism. Proteins placed by automatic annotation (unreviewed entries).

Sub-pathway: (S)-allantoin from urate
Step 1 of 3: factor independent urate hydroxylase (EC 1.7.3.3). Genes: Vafri_19622 (A0A8J4BV80)
  urate + O2 + H2O = 5-hydroxyisourate + H2O2 [RHEA:21368]
